7q11.23 copy number variation syndrome
Rattus norvegicus pathway, WikiPathways WP4932
This pathway was inferred from Homo sapiens pathway WP4932.gpml (WP4932_r140747) with a 90.0% conversion rate.
Classified as: genetic disease; Williams-Beuren syndrome; disease pathway; chromosomal duplication syndrome

7q11.23 copy number variation syndrome (MIM 609757, also called Williams-Beuren region duplication syndrome, WBS duplication syndrome, Chromosome 7q11.23 duplication syndrome, or Somerville-van-der-Aa syndrome) is a copy number variation syndrome with a duplication in the region chr7:72,744,454-74,142,513 (GRCh37/hg19). The breakpoint is defined from Carolyn B Mervis 7q11.23 Duplication Syndrome in Gene Reviews PMID: 20301295.

Interactions:
- FK506 modifies Fkbp6
- Fkbp6 inhibits Gapdh-ps1 (PMID 19001379)
- Fkbp6 binds synaptonemal complex (PMID 12764197)
- Fkbp6 binds Cltc:Hspa2:Fkbp6 complex (PMID 18529014)
- rapamycin modifies Fkbp6
- glucose stimulates AABR07035839.1 (Mlxipl) (PMID 24222088)
- Baz1b binds Pcna (PMID 15543136)
- Baz1b binds Myo1c:Ercc6:Dek:Smarca5:Ddx21:Mybbp1a:Sf3b1:Baz1b:rRNA:B-WICH chromatin remodelling complex complex (PMID 16603771)
- Myo1c:Ercc6:Dek:Smarca5:Ddx21:Mybbp1a:Sf3b1:Baz1b:rRNA:B-WICH chromatin remodelling complex complex -- important for embryonic development, especialy of cranio-facial features
- Bcl7b inhibits CTNNB1 (PMID 25569233)
- Bcl7b inhibits Hmga1 (PMID 25569233)
- Bcl7b inhibits [Wnt Signaling] (PMID 25569233)
- Bcl7b inhibits [Apoptosis] (PMID 25569233)
- Tbl2 binds Ubiad1 (PMID 23564352)
- Tbl2 binds Eif2ak3 (stimulated by [ER stress]; PMID 25393282)
- Trim50 is converted to Trim50 (catalysed by Hdac6; PMID 24308962)
- Trim50 binds Hdac6 (PMID 22792322)
- Trim50 binds Nup62 (PMID 22792322)
- Trim50 binds Sqstm1 (PMID 22792322)
- Trim50 binds Ube2l6 (PMID 18398435)
- Trim50 binds Ube2e1 (PMID 18398435)
- Trim50 binds Ube2e3 (PMID 18398435)
- Nup62 stimulates Hdac6 (PMID 24086678)
- Sqstm1 stimulates Hdac6 (PMID 24086678)
- Fzd9 binds Wnt2 (PMID 27509850)
- Fzd9 -- dendrite phenotype development (PMID 27509850)
- Vps37d binds Tsg101:Mvb12a:ESCRT-I complex:Vps28:Vps37a:Vps37b:Vps37c:Vps37d complex (PMID 20588296)
- Tsg101:Mvb12a:ESCRT-I complex:Vps28:Vps37a:Vps37b:Vps37c:Vps37d complex -- [Endosomal budding]
- Tsg101:Mvb12a:ESCRT-I complex:Vps28:Vps37a:Vps37b:Vps37c:Vps37d complex -- [Virus budding]
- Becn1 is converted to Becn1 (catalysed by Trim50; PMID 29604308)
- Becn1 binds Ulk1 (PMID 29604308)
- Pklr -> Pklr (transcription/translation) (stimulated by AABR07035839.1 (Mlxipl); PMID 15118080, 11698644, 16885160)
- (Fas, Acaca, Acacb, Pklr) stimulates [Lipogenesis] (PMID 24222088)
- Acaca -> Acaca (transcription/translation) (stimulated by AABR07035839.1 (Mlxipl); PMID 15118080, 11698644, 16885160)
- Acacb -> Acacb (transcription/translation) (stimulated by AABR07035839.1 (Mlxipl); PMID 15118080, 11698644, 16885160)
- Fas -> Fas (transcription/translation) (stimulated by AABR07035839.1 (Mlxipl); PMID 15118080, 11698644, 16885160)
- Eif2a is converted to Eif2a (catalysed by Eif2ak3 (itself stimulated by [ER stress]); PMID 26239904, 25393282)
- ATP is converted to ADP (catalysed by Baz1b; Rhea 10596; PMID 19092802)
- H2ax is covalently bonded to L-tyrosine-O-phosphate(2−) residue
- H2ax is covalently bonded to L-tyrosine residue
- L-tyrosine residue is converted to L-tyrosine-O-phosphate(2−) residue (catalysed by Baz1b; Rhea 10596; PMID 19092802)
- Atf4 -> Atf4 (transcription/translation) (inhibited by Tbl2 (itself stimulated by [ER stress]), Eif2a; PMID 25393282)
- MAPK3 binds Gtf2i (PMID 10648599)
- Gtf2i binds Btk (PMID 9012831, 14623887, 10373551)
- Gtf2i binds Hdac2 (PMID 12493763)
- Gtf2i binds Myc (PMID 8377829)
- Gtf2i binds AABR07006724.1 (Prkg1) (PMID 12082086)
- Gtf2i binds USF1 (PMID 9384587)
- HDAC3 binds Gtf2i (PMID 12393887, 12239342)
- Botulinum neurotoxin type C inhibits Stx1a
- Stx1a binds SNARE complex:Snap25:Stx1a:Vamp2 complex (PMID 26635000, 23091057)
- Clostridium enterotoxin binds Cldn4 (PMID 9334247)
- Cldn4 binds Cldn1 (PMID 20375010)
- Cldn1 leads to [Tight junctions]
- chaperone function -- Dnajc30
- Dnajc30 stimulates Atp5f1a:Atpaf2:Atp5f1b:Atpaf1:Vps9d1:Atp5f1d:ATP5E (Atp5f1e):Atp5po:Mt-atp6:Mt-atp8:Atp5pb:AC098622.1:AABR07007730.1 (Atp5mc2l2):Atp5mc3:ATP synthase F0 and F1 complex complex (PMID 30318146)
- Atp5f1a:Atpaf2:Atp5f1b:Atpaf1:Vps9d1:Atp5f1d:ATP5E (Atp5f1e):Atp5po:Mt-atp6:Mt-atp8:Atp5pb:AC098622.1:AABR07007730.1 (Atp5mc2l2):Atp5mc3:ATP synthase F0 and F1 complex complex -- Brain development (PMID 30318146)
- Bud23 stimulates Grip1 (PMID 24488492)
- Bud23 -- Involved in histone methylation (PMID 24488492)
- Oxoglutarate dehydrogenase complex:Dld:Dlst:Ogdh complex needs Abhd11
- Oxoglutarate dehydrogenase complex:Dld:Dlst:Ogdh complex leads to [TCA cycle]
- Cldn3 binds Cldn1 (PMID 12909588)
- Cldn3 binds Cdc45 (Cldn5) (PMID 12909588)
- Cdc45 (Cldn5) leads to [Tight junctions]
- Limk1 inhibits Cfl1 (PMID 12963706)
- Limk1 stimulates Cdkn1c (PMID 14530263)
- Limk1 binds Nrg1 (PMID 9685409)
- Nrg1 -- synaptic plasticity heart development
- Eif4h stimulates [Eukaryotic Translation Initiation] (PMID 9516461)
- Lat2 is converted to Lat2 (stimulated by [B Cell Receptor Signaling Pathway]; PMID 12514734)
- Lat2 binds Grb2 (PMID 12514734)
- Rfc2 binds Brd4 (PMID 12192049)
- Rfc2 binds Chtf18 (PMID 12930902, 12766176)
- Rfc2 binds Pcna (PMID 9228079, 8093561, 12171929)
- Rfc2 binds Rfc5 (PMID 9228079, 9751713)
- Rfc2 -- DNA replication
- Clip2 binds Clasp1 (PMID 11290329)
- Clip2 binds Clasp2 (PMID 11290329)
- Clip2 -- links microtubules to dendritic lamellar body cytosol organization
- Gtf2ird1 binds Hoxc8 (PMID 11438732)
- Gtf2ird1 binds Rb1 (PMID 10642537)
- AABR07021022.1 -- methyl-transferase activity no specific functions known
- Eln binds Fbln5:Fbln2:Fbn1 complex (PMID 17255108)
- Eln leads to [Elastic fibre formation]
- Cl⁻ -- Cl⁻ (catalysed by Cldn4)
- unknown function -- Tmem270
- guanosine 5'-monophosphate residue is converted to N7-methylguanosine 5'-phosphate residue (catalysed by Bud23; PMID 25851604)
- S-adenosyl-L-methionine is converted to S-adenosyl-L-homocysteine (catalysed by Bud23; PMID 25851604)
- Dopamine -- Dopamine (catalysed by SNARE complex:Snap25:Stx1a:Vamp2 complex)
- Serotonin -- Serotonin (catalysed by SNARE complex:Snap25:Stx1a:Vamp2 complex)
- Norepinephrine -- Norepinephrine (catalysed by SNARE complex:Snap25:Stx1a:Vamp2 complex)
- GABA -- GABA (catalysed by SNARE complex:Snap25:Stx1a:Vamp2 complex)
- Glutamate -- Glutamate (catalysed by SNARE complex:Snap25:Stx1a:Vamp2 complex)
- Acetylcholine -- Acetylcholine (catalysed by SNARE complex:Snap25:Stx1a:Vamp2 complex)

Also drawn, without a connecting line: Trim50; Becn1; RNU6-1198P; U6 (LOC120094860); RN7SL265P; hsa-mir-4284; ABHD11-AS1; MIR590; RNU6-1070P; RNA5SP233; STAG3L2; ELN-AS1

Genes and proteins (106): Abhd11-as1, Myo1c, Ercc6, Dek, Smarca5, Ddx21, Mybbp1a, Sf3b1, Baz1b, Atp5f1a, Atpaf2, Atp5f1b, Atpaf1, Vps9d1, Atp5f1d, Atp5f1e, Atp5po, ATP6, mt-Atp8, Atp5pb, AC098622.1, Atp5mc2l2, Atp5mc3, Fas, Fbln5, Gtf2i, MAPK3, Hdac2, Atf4, Cldn4, Tbl2, LOC120094860, Acaca, Ube2e1, Limk1, Cltc, Usf1, Nrg1, Trim50, Tmem270, Abhd11, Sqstm1, Eif4h, Wnt2, Fzd9, Rfc2, Clip2, Rb1, CTNNB1, Nup62, Tsg101, Hspa2, Snap25, Hoxc8, AABR07021022.1, Bcl7b, Dld, Clasp1, Fbln2, Ube2l6, Mlxipl, Cldn3, Gapdh-ps1, Pcna, Mvb12a, Prkg1, Grip1, H2ax, Cldn5, Ubiad1, Vps37d, Dlst, Stx1a, Ulk1, Ogdh, Hdac6, Vamp2, Acacb, Dnajc30, Rfc5, Cdkn1c, Clasp2, Bud23, Gtf2ird1, Fbn1, Btk, Myc, Brd4, Eif2a, Hmga1, Fkbp6, Pklr, Becn1, Cfl1, Chtf18, Eif2ak3, Lat2, Hdac3, Cldn1, Grb2, Eln, Ube2e3, Vps28, Vps37a, Vps37b, Vps37c

Metabolites: rRNA (CHEBI:18111), S-adenosyl-L-homocysteine (ChEBI 16680), ATP (ChEBI 30616), Norepinephrine (CHEBI:18357), GABA (ChEBI 16865), L-tyrosine residue (ChEBI 46858), Serotonin (CHEBI:28790), FK506 (CHEBI:61049), S-adenosyl-L-methionine (ChEBI 15414), N7-methylguanosine 5'-phosphate residue (ChEBI 74480), guanosine 5'-monophosphate residue (ChEBI 50324), rapamycin (CHEBI:9168), Dopamine (CHEBI:18243), Cl⁻ (CHEBI:17996), Glutamate (CHEBI:14321), Acetylcholine (CHEBI:15355), glucose (CHEBI:17234), ADP (ChEBI 456216), L-tyrosine-O-phosphate(2−) residue (ChEBI 82620)

Linked pathways: B Cell Receptor Signaling Pathway; Elastic fibre formation; Tight junctions; Wnt Signaling; Eukaryotic Translation Initiation; TCA cycle; Lipogenesis; Endosomal budding; ER stress; Apoptosis; Virus budding
Diagram labels: RNA gene; phosphorylated state; Schizophrenia risk gene; pseudo gene; ubiquitinated state; clearance of ubiquitinated proteins in the aggreasome; Neurotransmitter release mechanism in synapsis
References:
- Richter-Cook NJ et al. (1998) Purification and characterization of a new eukaryotic protein translation factor. Eukaryotic initiation factor 4H. J Biol Chem. PMID 9516461
- Casteel DE et al. (2002) cGMP-dependent protein kinase I beta physically and functionally interacts with the transcriptional regulator TFII-I. J Biol Chem. PMID 12082086
- Fusco C et al. (2014) HDAC6 mediates the acetylation of TRIM50. Cell Signal. PMID 24308962
- Fusco C et al. (2018) TRIM50 regulates Beclin 1 proautophagic activity. Biochim Biophys Acta Mol Cell Res. PMID 29604308
- Funakoshi T et al. (2007) Two distinct human POM121 genes: requirement for the formation of nuclear pore complexes. FEBS Lett. PMID 17900573
- Fredericks WJ et al. . PMID 23564352
- Yang W et al. (1997) BAP-135, a target for Bruton's tyrosine kinase in response to B cell receptor engagement. Proc Natl Acad Sci U S A. PMID 9012831
- Wang JY et al. (1998) Transmembrane neuregulins interact with LIM kinase 1, a cytoplasmic protein kinase implicated in development of visuospatial cognition. J Biol Chem. PMID 9685409
- Tussié-Luna MI et al. (2002) Physical and functional interactions of histone deacetylase 3 with TFII-I family proteins and PIASxbeta. Proc Natl Acad Sci U S A. PMID 12239342
- Akhmanova A et al. (2001) Clasps are CLIP-115 and -170 associating proteins involved in the regional regulation of microtubule dynamics in motile fibroblasts. Cell. PMID 11290329
- Rex EB et al. (2017) A Genome-Wide Arrayed cDNA Screen to Identify Functional Modulators of α7 Nicotinic Acetylcholine Receptors. SLAS Discov. PMID 27789755
- Crackower MA et al. (2003) Essential role of Fkbp6 in male fertility and homologous chromosome pairing in meiosis. Science. PMID 12764197
- Kim DW et al. (2000) Extracellular signal-regulated kinase binds to TFII-I and regulates its activation of the c-fos promoter. Mol Cell Biol. PMID 10648599
- Novina CD et al. (1999) Regulation of nuclear localization and transcriptional activity of TFII-I by Bruton's tyrosine kinase. Mol Cell Biol. PMID 10373551
- Poot RA et al. (2004) The Williams syndrome transcription factor interacts with PCNA to target chromatin remodelling by ISWI to replication foci. Nat Cell Biol. PMID 15543136
- Fusco C et al. (2012) The E3-ubiquitin ligase TRIM50 interacts with HDAC6 and p62, and promotes the sequestration and clearance of ubiquitinated proteins into the aggresome. PLoS One. PMID 22792322
- Ma L et al. (2006) ChREBP*Mlx is the principal mediator of glucose-induced gene expression in the liver. J Biol Chem. PMID 16885160
- Harris HJ et al. (2010) Claudin association with CD81 defines hepatitis C virus entry. J Biol Chem. PMID 20375010
- Bermudez VP et al. (2003) The alternative Ctf18-Dcc1-Ctf8-replication factor C complex required for sister chromatid cohesion loads proliferating cell nuclear antigen onto DNA. Proc Natl Acad Sci U S A. PMID 12930902
- Merkle CJ et al. (2003) Cloning and characterization of hCTF18, hCTF8, and hDCC1. Human homologs of a Saccharomyces cerevisiae complex involved in sister chromatid cohesion establishment. J Biol Chem. PMID 12766176
- Maruyama T et al. (2002) A Mammalian bromodomain protein, brd4, interacts with replication factor C and inhibits progression to S phase. Mol Cell Biol. PMID 12192049
- Foletta VC et al. (2003) Direct signaling by the BMP type II receptor via the cytoskeletal regulator LIMK1. J Cell Biol. PMID 12963706
- Roy AL et al. (1997) Cloning of an inr- and E-box-binding protein, TFII-I, that interacts physically and functionally with USF1. EMBO J. PMID 9384587
- Iizuka K et al. (2004) Deficiency of carbohydrate response element-binding protein (ChREBP) reduces lipogenesis as well as glycolysis. Proc Natl Acad Sci U S A. PMID 15118080
- Xu X et al. (2013) Transcriptional control of hepatic lipid metabolism by SREBP and ChREBP. Semin Liver Dis. PMID 24222088
- Janin M et al. (2019) Epigenetic loss of RNA-methyltransferase NSUN5 in glioma targets ribosomes to drive a stress adaptive translational program. Acta Neuropathol. PMID 31428936
- Janssen E et al. (2003) LAB: a new membrane-associated adaptor molecule in B cell activation. Nat Immunol. PMID 12514734
- Cavellán E et al. (2006) The WSTF-SNF2h chromatin remodeling complex interacts with several nuclear proteins in transcription. J Biol Chem. PMID 16603771
- Jarczowski F et al. (2009) FKBP36 is an inherent multifunctional glyceraldehyde-3-phosphate dehydrogenase inhibitor. J Biol Chem. PMID 19001379
- Rodríguez F et al. (2012) Munc18-1 controls SNARE protein complex assembly during human sperm acrosomal exocytosis. J Biol Chem. PMID 23091057
- Ohta S et al. (2002) A proteomics approach to identify proliferating cell nuclear antigen (PCNA)-binding proteins in human cell lysates. Identification of the human CHL12/RFCs2-5 complex as a novel PCNA-binding protein. J Biol Chem. PMID 12171929
- Uehara T et al. (2015) The Tumor Suppressor BCL7B Functions in the Wnt Signaling Pathway. PLoS Genet. PMID 25569233
- Wen YD et al. (2003) Histone deacetylase 3 binds to and regulates the multifunctional transcription factor TFII-I. J Biol Chem. PMID 12393887
- Katahira J et al. (1997) Clostridium perfringens enterotoxin utilizes two structurally related membrane proteins as functional receptors in vivo. J Biol Chem. PMID 9334247
- Tsukumo Y et al. (2014) TBL2 is a novel PERK-binding protein that modulates stress-signaling and cell survival during endoplasmic reticulum stress. PLoS One. PMID 25393282
- Micale L et al. (2008) Williams-Beuren syndrome TRIM50 encodes an E3 ubiquitin ligase. Eur J Hum Genet. PMID 18398435
- Cai J et al. (1998) ATP hydrolysis catalyzed by human replication factor C requires participation of multiple subunits. Proc Natl Acad Sci U S A. PMID 9751713
- Chailangkarn T et al. (2016) A human neurodevelopmental model for Williams syndrome. Nature. PMID 27509850
- Britsch S (2007) The neuregulin-I/ErbB signaling systemin development and disease. Adv Anat Embryol Cell Biol. PMID 17432114
- Jarczowski F et al. (2008) FKBP36 forms complexes with clathrin and Hsp72 in spermatocytes. Biochemistry. PMID 18529014
- Kawaguchi T et al. (2001) Glucose and cAMP regulate the L-type pyruvate kinase gene by phosphorylation/dephosphorylation of the carbohydrate response element binding protein. Proc Natl Acad Sci U S A. PMID 11698644
- Cai J et al. (1997) A complex consisting of human replication factor C p40, p37, and p36 subunits is a DNA-dependent ATPase and an intermediate in the assembly of the holoenzyme. J Biol Chem. PMID 9228079
- Tsukumo Y et al. (2016) TBL2 Associates With ATF4 mRNA Via Its WD40 Domain and Regulates Its Translation During ER Stress. J Cell Biochem. PMID 26239904
- Yan X et al. (2000) Characterization and gene structure of a novel retinoblastoma-protein-associated protein similar to the transcription regulator TFII-I. Biochem J. PMID 10642537
- Tebbenkamp ATN et al. (2018) The 7q11.23 Protein DNAJC30 Interacts with ATP Synthase and Links Mitochondria to Brain Development. Cell. PMID 30318146
- Roy AL et al. (1993) Direct role for Myc in transcription initiation mediated by interactions with TFII-I. Nature. PMID 8377829
- Hakimi MA et al. (2003) A candidate X-linked mental retardation gene is a component of a new family of histone deacetylase-containing complexes. J Biol Chem. PMID 12493763
- Pan ZQ et al. (1993) The subunits of activator 1 (replication factor C) carry out multiple functions essential for proliferating-cell nuclear antigen-dependent DNA synthesis. Proc Natl Acad Sci U S A. PMID 8093561
- El-Hallous E et al. (2007) Fibrillin-1 interactions with fibulins depend on the first hybrid domain and provide an adaptor function to tropoelastin. J Biol Chem. PMID 17255108
- Bodoor K et al. (1999) Function and assembly of nuclear pore complex proteins. Biochem Cell Biol. PMID 10546895
- Zorbas C et al. (2015) The human 18S rRNA base methyltransferases DIMT1L and WBSCR22-TRMT112 but not rRNA modification are required for ribosome biogenesis. Mol Biol Cell. PMID 25851604
- Yan J et al. (2013) SQSTM1/p62 interacts with HDAC6 and regulates deacetylase activity. PLoS One. PMID 24086678
- Jangani M et al. (2014) The methyltransferase WBSCR22/Merm1 enhances glucocorticoid receptor function and is regulated in lung inflammation and cancer. J Biol Chem. PMID 24488492
- Hurley JH et al. (2010) Membrane budding and scission by the ESCRT machinery: it's all in the neck. Nat Rev Mol Cell Biol. PMID 20588296
- Heissenberger C et al. (2019) Loss of the ribosomal RNA methyltransferase NSUN5 impairs global protein synthesis and normal growth. Nucleic Acids Res. PMID 31722427
- Tussié-Luna MI et al. (2001) Repression of TFII-I-dependent transcription by nuclear exclusion. Proc Natl Acad Sci U S A. PMID 11438732
- Xiao A et al. (2009) WSTF regulates the H2A.X DNA damage response via a novel tyrosine kinase activity. Nature. PMID 19092802
- Yokoo T et al. (2003) p57Kip2 regulates actin dynamics by binding and translocating LIM-kinase 1 to the nucleus. J Biol Chem. PMID 14530263
- Craig TJ et al. (2015) SUMOylation of Syntaxin1A regulates presynaptic endocytosis. Sci Rep. PMID 26635000
- Coyne CB et al. (2003) Role of claudin interactions in airway tight junctional permeability. Am J Physiol Lung Cell Mol Physiol. PMID 12909588
- Sacristán C et al. (2004) Mechanism of Bruton's tyrosine kinase-mediated recruitment and regulation of TFII-I. J Biol Chem. PMID 14623887